Organism: Grimontia celer. Proteins placed by automatic annotation (unreviewed entries).

Member: aldose 1-epimerase (EC 5.1.3.3). Genes: galM (GCE9029_03742, A0A128FAE4)
  alpha-D-glucose = beta-D-glucose [RHEA:10264]

Pathway: hexose metabolism (carbohydrate metabolism) in Grimontia celer.
